Tetrahydrofolate interconversion in Jannaschia aquimarina

Class: One-carbon metabolism. Proteins placed by automatic annotation (unreviewed entries).

Member: glycine hydroxymethyltransferase (EC 2.1.2.1); D-alanine 2-hydroxymethyltransferase (EC 2.1.2.7). Genes: glyA1 (jaqu_23280, A0A0D1EGL2)
  (6R)-5,10-methylene-5,6,7,8-tetrahydrofolate + glycine + H2O = (6S)-5,6,7,8-tetrahydrofolate + L-serine [RHEA:15481]
  (6R)-5,10-methylene-5,6,7,8-tetrahydrofolate + D-alanine + H2O = 2-methylserine + (6S)-5,6,7,8-tetrahydrofolate [RHEA:10064]
Member: methylenetetrahydrofolate reductase (NADH) (EC 1.5.1.54); methylenetetrahydrofolate reductase [NAD(P)H] (EC 1.5.1.20). Genes: metF (jaqu_18690, A0A0D1EFH3)
  (6S)-5-methyl-5,6,7,8-tetrahydrofolate + NAD(+) = (6R)-5,10-methylene-5,6,7,8-tetrahydrofolate + NADH + H(+) [RHEA:19821]
Member: formate--tetrahydrofolate ligase (EC 6.3.4.3). Genes: fhs (jaqu_29200, A0A0D1EHM0)
  (6S)-5,6,7,8-tetrahydrofolate + formate + ATP = (6R)-10-formyltetrahydrofolate + ADP + phosphate [RHEA:20221]
Member: methylenetetrahydrofolate dehydrogenase (NADP(+)) (EC 1.5.1.5); methenyltetrahydrofolate cyclohydrolase (EC 3.5.4.9). Genes: folD (jaqu_29180, A0A0D1D5T4)
  (6R)-5,10-methylene-5,6,7,8-tetrahydrofolate + NADP(+) = (6R)-5,10-methenyltetrahydrofolate + NADPH [RHEA:22812]
  (6R)-5,10-methenyltetrahydrofolate + H2O = (6R)-10-formyltetrahydrofolate + H(+) [RHEA:23700]
